Organism: Digitaria exilis
Source: MapMan bin assignment (PLAZA 5.0)

Genes assigned to this bin (2):
- Dexi6B01G0012640
- Dexi6A01G0014380

MapMan bin: Photosynthesis > photophosphorylation > photosystem I > LHC-I complex > component LHCa4
Identifier: 1.1.4.1.4
Parent bin: Photosynthesis > photophosphorylation > photosystem I > LHC-I complex
